Secondary metabolism > phenolics > flavonoid biosynthesis > anthocyanidins > dihydroflavonol 4-reductase
Oryza sativa ssp. japonica, MapMan bin assignment (PLAZA 5.0)

Identifier: 9.2.2.10.1
Parent bin: Secondary metabolism > phenolics > flavonoid biosynthesis > anthocyanidins

Genes assigned to this bin (1):
- Rd
